Pathway: Glycerolipid metabolism - Glutamicibacter nicotianae
KEGG pathway gnc00561
Organism: Glutamicibacter nicotianae (Prokaryotes > Bacteria > Actinomycetota > Glutamicibacter)
The steps and any description are KEGG's general ones. This genome's genes are matched to them by orthology.
Class: Metabolism > Lipid metabolism

Reactions:
* 1-Acyl-sn-glycerol 3-phosphate => Phosphatidate. Phosphatidate + CoA <=> 1-Acyl-sn-glycerol 3-phosphate + Acyl-CoA (R02241, EC 2.3.1.51). Catalysed by 1-acyl-sn-glycerol-3-phosphate acyltransferase: QQS42_06005, QQS42_09885.
* sn-Glycerol 3-phosphate => Glycerol. sn-Glycerol 3-phosphate + H2O <=> Glycerol + Orthophosphate (R00841, EC 3.1.3.21). Catalysed by glycerol-1-phosphatase: QQS42_05785.
* Glycerol => sn-Glycerol 3-phosphate. ATP + Glycerol <=> ADP + sn-Glycerol 3-phosphate (R00847, EC 2.7.1.30). Catalysed by glycerol kinase: glpK (QQS42_08565).
* 1,2-Diacyl-sn-glycerol => Phosphatidate. ATP + 1,2-Diacyl-sn-glycerol <=> ADP + Phosphatidate (R02240, EC 2.7.1.107). Catalysed by diacylglycerol kinase (ATP): QQS42_10880.
* D-Glyceraldehyde <=> D-Glycerate. D-Glyceraldehyde + NAD+ + H2O <=> D-Glycerate + NADH + H+ (R01752, EC 1.2.1.3). Catalysed by aldehyde dehydrogenase (NAD+): QQS42_16245, QQS42_00270.
* D-Glycerate => 2-Phospho-D-glycerate. D-Glycerate + ATP <=> 2-Phospho-D-glycerate + ADP (R08572, EC 2.7.1.165). Catalysed by glycerate 2-kinase: QQS42_16635, QQS42_04790.
* Glycerol <=> D-Glyceraldehyde. Glycerol + NADP+ <=> D-Glyceraldehyde + NADPH + H+ (R01041, EC 1.1.1.2). Catalysed by alcohol dehydrogenase (NADP+): QQS42_05340.
